MapMan bin: RNA processing > pre-mRNA splicing > U12-type-intron-specific minor spliceosome > U11/U12 small nuclear ribonucleoprotein particle (snRNP)
Species: Chenopodium quinoa
Database: MapMan bin assignment (PLAZA 5.0)
Identifier: 16.2.4.2
Parent bin: RNA processing > pre-mRNA splicing > U12-type-intron-specific minor spliceosome
Child terms with annotated genes: RNA processing > pre-mRNA splicing > U12-type-intron-specific minor spliceosome > U11/U12 small nuclear ribonucleoprotein particle (snRNP) > protein factor (U11/U12-20K) (1); RNA processing > pre-mRNA splicing > U12-type-intron-specific minor spliceosome > U11/U12 small nuclear ribonucleoprotein particle (snRNP) > protein factor (U11/U12-25K) (2); RNA processing > pre-mRNA splicing > U12-type-intron-specific minor spliceosome > U11/U12 small nuclear ribonucleoprotein particle (snRNP) > RNA chaperone (U11/U12-31K) (1); RNA processing > pre-mRNA splicing > U12-type-intron-specific minor spliceosome > U11/U12 small nuclear ribonucleoprotein particle (snRNP) > protein factor (U11/U12-65K) (2)

RNA processing > pre-mRNA splicing > U12-type-intron-specific minor spliceosome > U11/U12 small nuclear ribonucleoprotein particle (snRNP) > protein factor (U11/U12-20K) (1):
LOC110701222

RNA processing > pre-mRNA splicing > U12-type-intron-specific minor spliceosome > U11/U12 small nuclear ribonucleoprotein particle (snRNP) > protein factor (U11/U12-25K) (2):
- AUR62013855
- LOC110703635 (U11/U12 small nuclear ribonucleoprotein 25 kDa protein-like)

RNA processing > pre-mRNA splicing > U12-type-intron-specific minor spliceosome > U11/U12 small nuclear ribonucleoprotein particle (snRNP) > RNA chaperone (U11/U12-31K) (1):
AUR62001832

RNA processing > pre-mRNA splicing > U12-type-intron-specific minor spliceosome > U11/U12 small nuclear ribonucleoprotein particle (snRNP) > protein factor (U11/U12-65K) (2):
AUR62027554 LOC110728808
